A KEGG organism pathway
Organism: Chlamydia crocodili (Prokaryotes > Bacteria > Chlamydiota > Chlamydia)
Projected from a reference pathway through KEGG orthologs, so not all of it need apply to this organism.
Only part of this genome's gene assignments is listed here.

Reaction sequence 1 (genes listed for only part of it):
1) GTP => 2,5-Diamino-6-(5-phospho-D-ribosylamino)pyrimidin-4(3H)-one. GTP + 4 H2O <=> Formate + 2,5-Diamino-6-(5-phospho-D-ribosylamino)pyrimidin-4(3H)-one + 2 Orthophosphate (R00425, EC 3.5.4.25). Catalysed by 3,4-dihydroxy 2-butanone 4-phosphate synthase / GTP cyclohydrolase II: H9Q19_01795.
2) 2,5-Diamino-6-(5-phospho-D-ribosylamino)pyrimidin-4(3H)-one => 5-Amino-6-(5'-phosphoribosylamino)uracil. 2,5-Diamino-6-(5-phospho-D-ribosylamino)pyrimidin-4(3H)-one + H2O <=> 5-Amino-6-(5'-phosphoribosylamino)uracil + Ammonia (R03459, EC 3.5.4.26). Catalysed by diaminohydroxyphosphoribosylaminopyrimidine deaminase / 5-amino-6-(5-phosphoribosylamino)uracil reductase: ribD (H9Q19_01800).
3) 5-Amino-6-(5'-phosphoribosylamino)uracil => 5-Amino-6-(5'-phospho-D-ribitylamino)uracil. 5-Amino-6-(5'-phospho-D-ribitylamino)uracil + NADP+ <=> 5-Amino-6-(5'-phosphoribosylamino)uracil + NADPH + H+ (R03458, EC 1.1.1.193). Catalysed by diaminohydroxyphosphoribosylaminopyrimidine deaminase / 5-amino-6-(5-phosphoribosylamino)uracil reductase: ribD.
4) 5-Amino-6-(5'-phospho-D-ribitylamino)uracil => 5-Amino-6-(1-D-ribitylamino)uracil. Reaction R07280.
5) New starting compound: D-Ribulose 5-phosphate => L-3,4-Dihydroxybutan-2-one 4-phosphate. D-Ribulose 5-phosphate <=> L-3,4-Dihydroxybutan-2-one 4-phosphate + Formate (R07281, EC 4.1.99.12). Catalysed by 3,4-dihydroxy 2-butanone 4-phosphate synthase / GTP cyclohydrolase II: H9Q19_01795.
6) 5-Amino-6-(1-D-ribitylamino)uracil + L-3,4-Dihydroxybutan-2-one 4-phosphate => 6,7-Dimethyl-8-(D-ribityl)lumazine. 5-Amino-6-(1-D-ribitylamino)uracil + L-3,4-Dihydroxybutan-2-one 4-phosphate <=> 6,7-Dimethyl-8-(D-ribityl)lumazine + 2 H2O + Orthophosphate (R04457, EC 2.5.1.78). Catalysed by 6,7-dimethyl-8-ribityllumazine synthase: H9Q19_01790.
7) 6,7-Dimethyl-8-(D-ribityl)lumazine => Riboflavin. 2 6,7-Dimethyl-8-(D-ribityl)lumazine <=> Riboflavin + 5-Amino-6-(1-D-ribitylamino)uracil (R00066, EC 2.5.1.9). Catalysed by riboflavin synthase: H9Q19_03530.
8) Riboflavin => FMN. ATP + Riboflavin <=> ADP + FMN (R00549, EC 2.7.1.26). Catalysed by riboflavin kinase / FMN adenylyltransferase: H9Q19_04800.
9) FMN => FAD. ATP + FMN <=> Diphosphate + FAD (R00161, EC 2.7.7.2). Catalysed by riboflavin kinase / FMN adenylyltransferase: H9Q19_04800.

Further reactions:
Dimethylallyl phosphate + Reduced FMN => Prenylated FMNH2. Dimethylallyl phosphate + Reduced FMN <=> Prenylated FMNH2 + Orthophosphate (R11225, EC 2.5.1.129). Catalysed by flavin prenyltransferase: H9Q19_05075.
Prenol => Dimethylallyl phosphate. Prenol + ATP <=> Dimethylallyl phosphate + ADP (R12897, EC 2.7.1.-). Catalysed by hydroxyethylthiazole kinase: thiM (H9Q19_03485).

The pathway described above: Riboflavin metabolism - Chlamydia crocodili
KEGG pathway ccrd00740
Class: Metabolism > Metabolism of cofactors and vitamins
